Protein homeostasis > ubiquitin-proteasome system > ubiquitin-fold protein conjugation > Cullin-based ubiquitylation complexes > SKP1-CUL1-FBX (SCF) E3 ubiquitin ligase complexes > UBQ-E2-recruiting component RBX1
Schrenkiella parvula, MapMan bin assignment (PLAZA 5.0)

Identifier: 19.2.2.8.1.3
Parent bin: Protein homeostasis > ubiquitin-proteasome system > ubiquitin-fold protein conjugation > Cullin-based ubiquitylation complexes > SKP1-CUL1-FBX (SCF) E3 ubiquitin ligase complexes

Genes assigned to this bin (3):
- SpUn0007_0070
- Sp6g23910
- SpUn0013_0100
